Nitrate reduction (assimilation) in Skermanella stibiiresistens SB22

Class: Nitrogen metabolism. Proteins placed by automatic annotation (unreviewed entries).

Other members. Genes: N825_29380 (W9GR04), N825_06755 (W9GZN4)
